Organism: Kribbella qitaiheensis. Proteins placed by automatic annotation (unreviewed entries).

Member: ribonucleoside-diphosphate reductase (EC 1.17.4.1). Genes: F1D05_06680 (A0A7G6WUH8)
  a 2'-deoxyribonucleoside 5'-diphosphate + [thioredoxin]-disulfide + H2O = a ribonucleoside 5'-diphosphate + [thioredoxin]-dithiol [RHEA:23252]

Pathway: DNA replication (genetic information processing) in Kribbella qitaiheensis.
